Organism: Natronolimnohabitans innermongolicus JCM 12255. Proteins placed by automatic annotation (unreviewed entries).

Other members. Genes: C493_05470 (L9XBG6)

Pathway: dimethylallyl diphosphate biosynthesis (isoprenoid biosynthesis) in Natronolimnohabitans innermongolicus JCM 12255.
